MRPS14: predicted functional interactions
Reactome functional interaction network. Organism: Homo sapiens.

MRPS14 has a predicted functional interaction (classifier score) with METTL17 (0.92), MTFMT (0.90), RMND1 (0.89), RPL10 (0.93), RPL19 (0.88), RPL31 (0.93).